Organism: Rhodoglobus vestalii. Proteins placed by automatic annotation (unreviewed entries).

Other members. Genes: efp (FB472_0099, A0A8H2PVW9)

Pathway: polypeptide chain elongation (protein biosynthesis) in Rhodoglobus vestalii.
